Malonyl-CoA biosynthesis in Hymenobacter psychrophilus

Class: Lipid metabolism. Proteins placed by automatic annotation (unreviewed entries).

Sub-pathway: malonyl-CoA from acetyl-CoA
Step 1 of 1: biotin carboxylase (EC 6.3.4.14). Genes: SAMN04488069_102355 (A0A1H3DIR0)
  N(6)-biotinyl-L-lysyl-[protein] + hydrogencarbonate + ATP = N(6)-carboxybiotinyl-L-lysyl-[protein] + ADP + phosphate + H(+) [RHEA:13501]
Step 1 of 1: acetyl-CoA carboxytransferase (EC 2.1.3.15). Genes: accA (SAMN04488069_101400, A0A1H3BU88), accD (SAMN04488069_11261, A0A1H3M5G4)
  N(6)-carboxybiotinyl-L-lysyl-[protein] + acetyl-CoA = N(6)-biotinyl-L-lysyl-[protein] + malonyl-CoA [RHEA:54728]

Not placed at a step:
Other members. Genes: SAMN04488069_11042 (A0A1H3KZW8)
